Organism: Mus musculus (translated from human by orthology)
Evidence: text mining, prediction, high-throughput screens or automatic expansion of pathway diagrams; not curated as such by hand

Text-mined or predicted regulation:
Foxa1 (Hepatocyte nuclear factor 3-alpha) regulates transcription of [this gene product] [PAZAR, DoRothEA confidence D; PMID 21572391]
Hif1a (Hypoxia-inducible factor 1-alpha) regulates transcription of [this gene product] [HTRIdb, ReMap, DoRothEA confidence D; PMID 19828020]
Transcription factors without a cited paper, each regulates transcription of [this gene product]: Ahr, Cebpd, Cebpg, Foxa2, Hhex, Hmbox1, Hoxb13, Irf3, Junb, Mafb, Maff, Mafg, Mafk, Ncoa3, Nr5a2, Pdx1, Sox13, Zfp217 [ReMap, DoRothEA confidence D]; Batf, Bcl11a, Chd2, Ebf1, Ep300, Irf4, Mef2a, Nfkb1, Pax5, Spi1, Tcf12, Usf1, Zeb1 [ENCODE-distal]; Cebpa, Ctcf, Egr1, Epas1, Esr1, Ets1, Gata3, Hnf4a, Mitf, Stat1, Tal1, Tfap2c [PAZAR, DoRothEA confidence D]; Fos [ENCODE-proximal, PAZAR, DoRothEA confidence D]; Ncoa1, Ncoa2, Pgr [ARACNe-GTEx, ReMap, DoRothEA confidence C]; Sp1 [ENCODE-distal, ENCODE-proximal]

Target: Chd6
Identifier: A3KFM7
Protein name: ATP-dependent chromatin remodeler CHD6